A KEGG organism pathway
Organism: Aspergillus clavatus (Eukaryotes > Fungi > Ascomycetes > Eurotiomycetes)
Genes are placed on KEGG's reference pathway by orthology. The organism may not use every step.

[Reactions]
* Selenate => Adenylyl selenate. ATP + Selenate <=> Diphosphate + Adenylyl selenate (R04929, EC 2.7.7.4). Catalysed by sulfate adenylyltransferase: ACLA_034480.
* Se-Methyl-L-selenocysteine => Methaneselenol. Se-Methyl-L-selenocysteine + H2O <=> Pyruvate + Ammonia + Methaneselenol (R09366, EC 4.4.1.1). Catalysed by cystathionine gamma-lyase: ACLA_057690.
* L-Selenocysteine => L-Selenocystathionine. O-Phosphorylhomoserine + L-Selenocysteine <=> L-Selenocystathionine + Orthophosphate (R04944, EC 2.5.1.48). Catalysed by cystathionine gamma-synthase: ACLA_033490, ACLA_078450.
* L-Selenocystathionine => Selenohomocysteine. L-Selenocystathionine + H2O <=> Selenohomocysteine + Ammonia + Pyruvate (R04941, EC 4.4.1.13). Catalysed by cysteine-S-conjugate beta-lyase: ACLA_054480.
* Selenohomocysteine => L-Selenomethionine. Selenohomocysteine + 5-Methyltetrahydropteroyltri-L-glutamate <=> L-Selenomethionine + Tetrahydropteroyltri-L-glutamate (R09365, EC 2.1.1.14). Catalysed by 5-methyltetrahydropteroyltriglutamate--homocysteine methyltransferase: ACLA_046680.
* L-Selenomethionine => Methaneselenol. L-Selenomethionine + H2O <=> Methaneselenol + Ammonia + 2-Oxobutanoate (R04770, EC 4.4.1.1). Catalysed by cystathionine gamma-lyase: ACLA_057690.
* L-Selenomethionine => Selenomethionyl-tRNA(Met). ATP + L-Selenomethionine + tRNA(Met) <=> AMP + Diphosphate + Selenomethionyl-tRNA(Met) (R04773, EC 6.1.1.10). Catalysed by methionyl-tRNA synthetase: ACLA_026460, ACLA_047190.
* L-Selenocysteine => L-Selenocystathionine. O-Succinyl-L-homoserine + L-Selenocysteine <=> L-Selenocystathionine + Succinate (R04946, EC 2.5.1.48). Catalysed by cystathionine gamma-synthase: ACLA_033490, ACLA_078450.
* Selenite => Hydrogen selenide. Hydrogen selenide + 3 NADP+ + 3 H2O <=> Selenite + 3 NADPH + 5 H+ (R03596, EC 1.8.1.9). Catalysed by thioredoxin reductase (NADPH): ACLA_051990.
* Methylselenic acid => Methaneselenol. 2 NADPH + 2 H+ + Methylselenic acid <=> 2 NADP+ + 2 H2O + Methaneselenol (R09372, EC 1.8.1.9). Catalysed by thioredoxin reductase (NADPH): ACLA_051990.

The pathway described above: Selenocompound metabolism - Aspergillus clavatus
KEGG pathway act00450
Class: Metabolism > Metabolism of other amino acids
